A KEGG organism pathway
Organism: Crocuta crocuta (spotted hyena) (Eukaryotes > Animals > Mammals > Carnivora)
Derived from the reference map by orthology, which does not show that the pathway is active here.
Only part of this genome's gene assignments is listed here.

## Reactions
2-trans,6-trans-Farnesal => Farnesoic acid. 2-trans,6-trans-Farnesal + NAD+ + H2O <=> Farnesoic acid + NADH + H+ (R08146, EC 1.2.1.3). Catalysed by aldehyde dehydrogenase (NAD+): ALDH3A2 (144217071), ALDH16A1 (144217542), ALDH2 (144218089), ALDH1B1 (144224987).

The pathway described above: Insect hormone biosynthesis - Crocuta crocuta (spotted hyena)
KEGG pathway ccru00981
Class: Metabolism > Metabolism of terpenoids and polyketides
